L-phenylalanine biosynthesis in Duganella aquatilis

Class: Amino-acid biosynthesis. Proteins placed by automatic annotation (unreviewed entries).

Sub-pathway: phenylpyruvate from prephenate
Step 1 of 1: prephenate dehydratase (EC 4.2.1.51); chorismate mutase (EC 5.4.99.5). Genes: pheA (GJ698_24370, A0A844DG48)
  prephenate + H(+) = 3-phenylpyruvate + CO2 + H2O [RHEA:21648]
  chorismate = prephenate [RHEA:13897]
